EMBL GEMs Dysgonomonas capnocytophagoides DSM 22835, a genome-scale metabolic model of Dysgonomonas capnocytophagoides DSM 22835: subsystems with one or two reactions
The model file names no subsystems; reactions are grouped by the subsystem or pathway that their identifiers have in BiGG, VMH, KEGG or MetaCyc, so a group may be only a fragment of its pathway.

Ubiquinone and other terpenoid-quinone biosynthesis
1. 2 succinyl 6 hydroxy 2 4 cyclohexadiene 1 carboxylate synthase (2S6HCCi), EC 2.2.1.9, 2.5.1.64, 4.1.1.71
   2-Oxoglutarate + H+ + Isochorismate => 2-Succinyl-6-hydroxy-2,4-cyclohexadiene-1-carboxylate + CO2 + Pyruvate  (cytosol)
   Genes: WP_026627426.1

Tyrosine metabolism
1. 4 carboxy 2 hydroxymuconate 6 semialdehyde dehydrogenase (4C2HM6SADH), EC 1.2.1.60
   H2O + NAD+ + 2-Hydroxy-5-carboxymethylmuconate-Semialdehyde => 2 H+ + NADH + 5-Carboxymethyl-2-hydroxymuconate  (cytosol)
2. 2-hydroxyhepta-2,4-diene-1,7-dioate isomerase (HHDDI)
   2-Hydroxyhepta-2-4-dienedioate <=> 2-Oxohept-3-ene-1,7-dioate  (cytosol)
   Genes: WP_026626859.1

Pentose and glucuronate interconversions
1. Alpha-N-arabinofuranosidase (ABFA)
   2 H2O + Alpha-L-Arabinan (3 subunits) => 3 L-Arabinose  (extracellular space)
   Genes: WP_084158546.1

Aminosugars metabolism
1. Phosphoacetylglucosamine mutase (ACGAMPM), EC 5.4.2.3
   N-Acetyl-D-glucosamine 6-phosphate <=> N-Acetyl-D-glucosamine 1-phosphate  (cytosol)

Propanoate metabolism
1. Acetyl-CoA synthase (propionate) (ACS2), EC 6.2.1.17
   ATP + CoA + Propionate (n-C3:0) => AMP + Propanoyl-CoA + Diphosphate  (cytosol)
   Genes: WP_026625106.1
2. Propionyl-CoA carboxylase (PPCOAC), EC 6.4.1.3
   ATP + Bicarbonate + Propanoyl-CoA => ADP + H+ + (S)-Methylmalonyl-CoA + Phosphate  (cytosol)
   Genes: WP_026625946.1

Nucleotides
1. Adenylate kinase (d form) (ADKd)
   DAMP + DATP <=> 2 DADP  (cytosol)
   Genes: AABJ51_RS06885 [WP_026627686_1]
2. Sulfate adenylyltransferase (SADT), EC 2.7.7.4
   ATP + H+ + Sulfate => Adenosine 5'-phosphosulfate + Diphosphate  (cytosol)
   Genes: WP_026626346.1 and WP_035331666.1

IMP Biosynthesis
1. Phosphoribosylaminoimidazole carboxylase (AIRCr), EC 4.1.1.21
   5-amino-1-(5-phospho-D-ribosyl)imidazole + CO2 <=> 5-amino-1-(5-phospho-D-ribosyl)imidazole-4-carboxylate + H+  (cytosol)
   Genes: WP_026626652.1

Glycerolipid metabolism
1. Alcohol dehydrogenase  glycerol  NADP (ALCD19y), EC 1.1.1.72
   D-Glyceraldehyde + H+ + NADPH => Glycerol + NADP+  (cytosol)
   Genes: WP_026625674.1 or WP_026627518.1

Redox Metabolism
1. Aldehyde dehydrogenase  formaldehyde  NAD (ALDD1), EC 1.2.1.46
   Formaldehyde + H2O + NAD+ => Formate + 2 H+ + NADH  (cytosol)
   Genes: AABJ51_RS15040 [WP_026626337_1]

Purine metabolism
1. Allantoin transport in via proton symport (ALLTNt2r)
   Allantoin [extracellular space] + H+ [extracellular space] <=> Allantoin [cytosol] + H+ [cytosol]
2. Nucleoside diphosphate kinase  ATPIDP (NDPK9), EC 2.7.4.6
   ATP + IDP => ADP + ITP  (cytosol)
   Genes: ndk [WP_026627122_1]

Starch metabolism
1. Amylose hydrolysis by alpha-1,4-amylase (AMYLe)
   199 H2O + Amylose (n=300 repeat units, alpha-1,4-glc) => 100 D-Glucose + 100 Maltose  (extracellular space)
   Genes: WP_026626430.1

Phenylalanine, tyrosine and tryptophan biosynthesis
1. Anthranilate synthase 2 (ANS2), EC 4.1.3.27
   Chorismate + Ammonium => Anthranilate + H+ + H2O + Pyruvate  (cytosol)
   Genes: WP_026625291.1 and WP_026625292.1

Sulfur metabolism
1. Adenosine 5'-phosphosulfate reductase; (APSR), EC 1.8.4.10
   Adenosine 5'-phosphosulfate + Reduced thioredoxin => AMP + 2 H+ + Sulfite + Oxidized thioredoxin  (cytosol)
   Genes: AABJ51_RS15085 [WP_026626345_1]
2. Sulfite reductase (NADPH2) (SULRi), EC 1.8.1.2
   5 H+ + 3 NADPH + Sulfite => 3 H2O + Hydrogen sulfide + 3 NADP+  (cytosol)
   Genes: WP_035331161.1 and WP_035331671.1

Starch and sucrose metabolism
1. Beta-glucosidase (BGLA), EC 3.2.1.74
   H2O + Cellobiose => 2 D-Glucose  (cytosol)
   Genes: WP_026625665.1 or WP_026626357.1

Cellulose Metabolism
1. Celluase (CELASE2)
   2 H2O + Cellulose (n=6 repeating units) => 3 Cellobiose  (cytosol)

Alternate Carbon and Nitrogen source, Amines and Polyamines Metabolism
1. CHOLINE-SULFATASE-RXN (CHOLSH), EC 3.1.6.6
   H2O + Choline sulfate => Choline + H+ + Sulfate  (cytosol)
   Genes: WP_051290947.1

Fatty Acid Degradation
1. Fatty acid  CoA ligase  tetradecanoate (FACOAL140)
   ATP + CoA + Tetradecanoate (n-C14:0) => AMP + Diphosphate + Tetradecanoyl-CoA (n-C14:0CoA)  (cytosol)
   Genes: WP_026625496.1

Phosphate and sulfur
1. FmnRD dependent monooxygenase  methanesulfonate (FDMO_1)
   Methanesulfonate + O2 + Flavin mononucleotide reduced => Formaldehyde + FMN + H+ + H2O + Sulfite  (cytosol)

Respiratory chain
1. FRDO, EC 1.18.1.2
   NADP+ + Reduced ferredoxin <=> H+ + NADPH + Oxidized ferredoxin  (cytosol)
   Genes: WP_026625192.1 and WP_035330999.1

Membrane Metabolism
1. GGLUCT2
   5 L Glutamyl L alanine => L-Alanine + 5-Oxoproline  (cytosol)

Glucan Metabolism
1. Glucan hydrolysis by beta-1,4- and beta-1,3 glucosidase (GLS)
   3 H2O + Beta-1,3/1,4-glucan (Barley, n=4, Glc beta1->3,4 Glc) => 4 D-Glucose  (cytosol)
   Genes: WP_026625665.1 or WP_026626357.1 or WP_026627255.1
2. Glucan hydrolysis by beta-1,4- and beta-1,3 glucosidase (GLS2)
   5 H2O + Beta-1,3/1,4-glucan (Barley, n=6, Glc beta1->3,4 Glc) => 6 D-Glucose  (cytosol)
   Genes: WP_026625665.1 or WP_026626357.1 or WP_026627255.1

Glyoxylate Metabolism
1. Glycolate dehydrogenase (NAD) (GLYCLTDx), EC 1.1.1.79
   Glyoxylate + H+ + NADH => Glycolate + NAD+  (cytosol)
   Genes: WP_026626628.1

Glycogen Metabolism
1. Glycogen hydrolysis by samylases (GLYCOe)
   1124 H2O + Glycogen (n=1500 repeat units) (glc alpha 1,4/6 glc) => 750 D-Glucose + 375 Maltose  (extracellular space)
   Genes: WP_026626430.1

Calvin cycle/Pentose phosphate pathway
1. Glyoxalase I; Ni-dependent (GLYOX_1), EC 4.4.1.5
   (R)-S-Lactoylglutathione <=> Reduced glutathione + Methylglyoxal  (cytosol)
   Genes: WP_026627751.1

Glutathione metabolism
1. Glutathione peridoxase (GTHPi), EC 1.11.1.9
   2 Reduced glutathione + Hydrogen peroxide => Oxidized glutathione + 2 H2O  (cytosol)
   Genes: WP_026626364.1 or WP_035331016.1
2. 5-Oxoproline amidohydrolase (ATP-hydrolysing) (ir) (OPAH), EC 3.5.2.9
   ATP + 2 H2O + 5-Oxoproline => ADP + L-Glutamate + H+ + Phosphate  (cytosol)

Other Amino Acid Metabolism
1. G glutamyltransferase (GTMLT), EC 2.3.2.2
   L-Alanine + Reduced glutathione => Cys-Gly + 5 L Glutamyl L alanine  (cytosol)
   Genes: WP_026625916.1

Nitrite metabolism
1. Hydroxylamine reductase (HAMR), EC 1.7.99.1
   2 H+ + NADH + Hydroxylamine => H2O + NAD+ + Ammonium  (cytosol)
   Genes: WP_026627780.1
2. NTRARz
   Nitrate + Reduced thioredoxin => H2O + Nitrite + Oxidized thioredoxin  (cytosol)
   Genes: AABJ51_RS18805 [WP_026625347_1]

Putative Transporters
1. 3-hydroxycinnamic acid transport via proton symport, reversible (HCINNMt2r)
   3-hydroxycinnamic acid [extracellular space] + H+ [extracellular space] <=> 3-hydroxycinnamic acid [cytosol] + H+ [cytosol]
   Genes: WP_084158541.1
2. 3-(3-hydroxyphenyl)propionate transport via proton symport, reversible (HPPPNt2r)
   3-(3-hydroxy-phenyl)propionate [extracellular space] + H+ [extracellular space] <=> 3-(3-hydroxy-phenyl)propionate [cytosol] + H+ [cytosol]
   Genes: WP_084158541.1

Butanoate metabolism
1. HCO3 equilibration reaction (HCO3E), EC 4.2.1.1
   CO2 + H2O <=> H+ + Bicarbonate  (cytosol)
   Genes: WP_026625147.1 (can also be spontaneous)

Laminarine Metabolism
1. Laminaribiase (LMN2)
   H2O + Laminaribiose => 2 D-Glucose  (cytosol)
   Genes: WP_026625665.1 or WP_026626357.1
2. Laminarinase (extracellular) (LMNe)
   14 H2O + Laminarin (n=30 repeat units, beta -1,3 glc) => 15 Laminaribiose  (extracellular space)
   Genes: WP_026627255.1

Inositol phosphate metabolism
1. Myo Inositol 1 phosphate synthase (MI1PS), EC 5.5.1.4
   D-Glucose 6-phosphate => 1D-myo-Inositol 1-phosphate  (cytosol)
   Genes: AABJ51_RS18690 [WP_026625366_1]

Nicotinate and nicotinamide metabolism
1. NAPRTase (NAPRT), EC 2.4.2.11
   H+ + Nicotinate + 5-Phospho-alpha-D-ribose 1-diphosphate => Nicotinate D-ribonucleotide + Diphosphate  (cytosol)
   Genes: WP_026628075.1

Biomass and maintenance functions
1. Nucleoside-triphosphatase (ATP) (NTP1), EC 3.6.4.9
   ATP + H2O => ADP + H+ + Phosphate  (cytosol)
   Genes: rsgA [WP_026625539_1] or WP_026626221.1 or ftsH [WP_026628085_1]
2. ATP maintenance requirement (ATPM), EC 3.6.1.15, 3.6.1.3, 3.6.1.5
   ATP + H2O => ADP + H+ + Phosphate  (cytosol)
   Genes: none (spontaneous)

Nitrate Reduction Pathway
1. Nitrite Reductase (hydroxylamine forming) (NTRIR5)
   5 H+ + Nitrite + 2 Ferredoxin (reduced form 4:2) => H2O + 2 Ferredoxin (oxidized form 4:2) + Hydroxylamine  (cytosol)

TCA cycle
1. 2-oxoglutarate synthase (rev) (OOR3r), EC 1.2.7.3
   2-Oxoglutarate + CoA + H+ + Oxidized ferredoxin => CO2 + Succinyl-CoA + Reduced ferredoxin  (cytosol)
2. Pyruvate carboxylase (PC), EC 6.4.1.1
   ATP + Bicarbonate + Pyruvate => ADP + H+ + Oxaloacetate + Phosphate  (cytosol)
   Genes: WP_026625944.1 or AABJ51_RS12795 [WP_026625945_1] or (AABJ51_RS12795 [WP_026625945_1] and AABJ51_RS00060 [WP_026626258_1])

Aromatic Compound degradation
1. P-cresol methylhydroxylase / 4-hydroxybenzyl alcohol dehydrogenase(membrane bound, enzyme) (PCMEH3pp)
   Menaquinone 8 [cytosol] + 4-Hydroxy-benzyl alcohol [periplasm] => Menaquinol 8 [cytosol] + 4-Hydroxybenzaldehyde [periplasm]

Respiration
1. Polyphosphate kinase (PPK2r)
   ATP + Diphosphate => ADP + Inorganic triphosphate  (cytosol)
   Genes: WP_026626803.1
2. Polyphosphate kinase (PPKr)
   ATP + Phosphate => ADP + Diphosphate  (cytosol)
   Genes: WP_026626803.1

Vitamin B6 metabolism
1. Pyridoxine oxidase (PYDXNO), EC 1.4.3.5
   O2 + Pyridoxine => Hydrogen peroxide + Pyridoxal  (cytosol)
   Genes: WP_035331145.1

Pyridoxine Metabolism
1. Pyridoxal oxidase (PYDXO), EC 1.4.3.5
   2 Hydrogen peroxide + Pyridoxamine => 2 H2O + Ammonium + 0.5 O2 + Pyridoxal  (cytosol)
   Genes: WP_035331145.1

ATP-driven transport
1. Raffinose transport via ABC system (import) (RAFFabc)
   ATP [cytosol] + H2O [cytosol] + Raffinose [extracellular space] => ADP [cytosol] + H+ [cytosol] + Phosphate [cytosol] + Raffinose [cytosol]

Raffinose Metabolism
1. Raffinose hydrolyzing enzyme (RAFH), EC 3.2.1.26
   H2O + Raffinose => D-Fructose + Melibiose  (cytosol)
   Genes: WP_026626079.1

Fructose and mannose metabolism
1. L-rhamnose transport via proton symport (RMNt)
   H+ [extracellular space] + L-Rhamnose [extracellular space] => H+ [cytosol] + L-Rhamnose [cytosol]
   Genes: WP_026628060.1
2. D sorbitol dehydrogenase  D fructose producing (SBTD_D2), EC 1.1.1.15
   NAD+ + D-Sorbitol => D-Fructose + H+ + NADH  (cytosol)

Secondary transporters
1. D sorbitol transport in via proton symport (SBTt2)
   H+ [extracellular space] + D-Sorbitol [extracellular space] => H+ [cytosol] + D-Sorbitol [cytosol]
   Genes: WP_026625663.1

Glycogen and sucrose metabolism
1. Sucrose phosphate synthase (SPS), EC 2.4.1.14
   D-Fructose 6-phosphate + UDPglucose => H+ + Sucrose 6-phosphate + UDP  (cytosol)
   Genes: WP_026625054.1

Lipopolysaccharide biosynthesis
1. DTDP-4-dehydrorhamnose reductase (TDPDRRr), EC 1.1.1.133
   DTDP-L-rhamnose + NADP+ <=> DTDP-4-dehydro-6-deoxy-L-mannose + H+ + NADPH  (cytosol)
   Genes: WP_035332558.1

Cofactor and Prosthetic Group Metabolism
1. Hydrogen peroxide reductase (thioredoxin) (THIORDXi), EC 1.11.1.16
   Hydrogen peroxide + Reduced thioredoxin => 2 H2O + Oxidized thioredoxin  (cytosol)
   Genes: (trxA [WP_026625910_1] and WP_026626404.1) or (WP_026626404.1 and WP_084158517.1)

Glycine, serine, alanine, and threonine metabolism
1. L-allo-Threonine Aldolase (THRA2i), EC 4.1.2.5
   L-Allo-threonine => Acetaldehyde + Glycine  (cytosol)
   Genes: WP_026625595.1
2. Threonine aldolase (THRAi), EC 4.1.2.5
   L-Threonine => Acetaldehyde + Glycine  (cytosol)
   Genes: WP_026625595.1 or WP_084158609.1

Thiamine metabolism
1. Thiaminase (TMN), EC 3.5.99.2
   H2O + Thiamin => 4-Amino-5-hydroxymethyl-2-methylpyrimidine + 4-Methyl-5-(2-hydroxyethyl)-thiazole + H+  (cytosol)
   Genes: WP_026626531.1

Tryptophan metabolism
1. Tryptophan transaminase (TRPTA), EC 2.6.1.27
   2-Oxoglutarate + L-Tryptophan <=> L-Glutamate + Indolepyruvate  (cytosol)
   Genes: WP_026625710.1